Pathway: Ubiquinone and other terpenoid-quinone biosynthesis - Microbacterium oleivorans
KEGG pathway moo00130
Organism: Microbacterium oleivorans (Prokaryotes > Bacteria > Actinomycetota > Microbacterium)
The steps and any description are KEGG's general ones. This genome's genes are matched to them by orthology.
Class: Metabolism > Metabolism of cofactors and vitamins

Menaquinone biosynthesis, chorismate (+ polyprenyl-PP) => menaquinol (module M00116, partly present)
Step 1: Chorismate <=> Isochorismate (R01717, EC 5.4.4.2). Catalysed by menaquinone-specific isochorismate synthase: dhbC (BWL13_00614).
Step 2: Isochorismate => 2-Succinyl-5-enolpyruvyl-6-hydroxy-3-cyclohexene-1-carboxylate. Isochorismate + 2-Oxoglutarate <=> 2-Succinyl-5-enolpyruvyl-6-hydroxy-3-cyclohexene-1-carboxylate + CO2 (R08165, EC 2.2.1.9). Catalysed by 2-succinyl-5-enolpyruvyl-6-hydroxy-3-cyclohexene-1-carboxylate synthase: menD (BWL13_00601).
Step 3: 2-Succinyl-5-enolpyruvyl-6-hydroxy-3-cyclohexene-1-carboxylate => (1R,6R)-6-Hydroxy-2-succinylcyclohexa-2,4-diene-1-carboxylate. Reaction R08166. No gene is listed for this step.
Step 4: (1R,6R)-6-Hydroxy-2-succinylcyclohexa-2,4-diene-1-carboxylate => 2-Succinylbenzoate. 2-Succinylbenzoate + H2O <=> (1R,6R)-6-Hydroxy-2-succinylcyclohexa-2,4-diene-1-carboxylate (R04031, EC 4.2.1.113). Catalysed by o-succinylbenzoate synthase: menC_1 (BWL13_00584), menC_2 (BWL13_02603).
Step 5: 2-Succinylbenzoate => 2-Succinylbenzoyl-CoA. ATP + 2-Succinylbenzoate + CoA <=> AMP + Diphosphate + 2-Succinylbenzoyl-CoA (R04030, EC 6.2.1.26). Catalysed by o-succinylbenzoate---CoA ligase: menE (BWL13_00597).
Step 6: 2-Succinylbenzoyl-CoA <=> 1,4-Dihydroxy-2-naphthoyl-CoA. 2-Succinylbenzoyl-CoA <=> 1,4-Dihydroxy-2-naphthoyl-CoA + H2O (R07263, EC 4.1.3.36). Catalysed by naphthoate synthase: menB (BWL13_00596).
Step 7: 1,4-Dihydroxy-2-naphthoyl-CoA => 1,4-Dihydroxy-2-naphthoate. Reaction R07262. No gene is listed for this step.
Step 8: 1,4-Dihydroxy-2-naphthoate + all-trans-Polyprenyl diphosphate => Demethylmenaquinol. all-trans-Polyprenyl diphosphate + 1,4-Dihydroxy-2-naphthoate <=> Demethylmenaquinol + Diphosphate + CO2 (R10757, EC 2.5.1.74). Catalysed by 1,4-dihydroxy-2-naphthoate polyprenyltransferase: menA_1 (BWL13_00598).
Step 9: Demethylmenaquinol => Menaquinol. Demethylmenaquinol + S-Adenosyl-L-methionine <=> Menaquinol + S-Adenosyl-L-homocysteine (R09736, EC 2.1.1.163). Catalysed by demethylmenaquinone methyltransferase / 2-methoxy-6-polyprenyl-1,4-benzoquinol methylase: menG (BWL13_00615).

Further reactions
* 2-Methoxy-6-all-trans-polyprenyl-1,4-benzoquinol => 5-Methoxy-2-methyl-3-(all-trans-polyprenyl)benzene-1,4-diol. S-Adenosyl-L-methionine + 2-Methoxy-6-all-trans-polyprenyl-1,4-benzoquinol <=> S-Adenosyl-L-homocysteine + 5-Methoxy-2-methyl-3-(all-trans-polyprenyl)benzene-1,4-diol (R09737, EC 2.1.1.201). Catalysed by demethylmenaquinone methyltransferase / 2-methoxy-6-polyprenyl-1,4-benzoquinol methylase: menG.
* Phylloquinone => Phylloquinol. Phylloquinone + NADH + H+ <=> Phylloquinol + NAD+ (R03816, EC 1.6.5.2). Catalysed by NAD(P)H dehydrogenase (quinone): ywrO (BWL13_02798); NAD(P)H dehydrogenase (quinone): qorB (BWL13_00734).
* Menaquinone => Menaquinol. Menaquinone + H+ + NADH <=> Menaquinol + NAD+ (R02964, EC 1.6.5.2). Catalysed by NAD(P)H dehydrogenase (quinone): ywrO; NAD(P)H dehydrogenase (quinone): qorB.
* 2-Polyprenyl-6-methoxy-1,4-benzoquinone + S-Adenosyl-L-methionine <=> 2-Polyprenyl-3-methyl-6-methoxy-1,4-benzoquinone + S-Adenosyl-L-homocysteine (R08774). Catalysed by demethylmenaquinone methyltransferase / 2-methoxy-6-polyprenyl-1,4-benzoquinol methylase: menG.
